GMP biosynthesis in Infirmifilum uzonense

Class: Purine metabolism. Proteins placed by automatic annotation (unreviewed entries).

Sub-pathway: GMP from XMP (L-Gln route)
Step 1 of 1: GMP synthase (glutamine-hydrolyzing) (EC 6.3.5.2). Genes: guaA (MA03_04425, A0A0F7FHC1)
  XMP + L-glutamine + ATP + H2O = GMP + L-glutamate + AMP + diphosphate + 2 H(+) [RHEA:11680]
